Organism: Desulfosarcina widdelii. Proteins placed by automatic annotation (unreviewed entries).

Sub-pathway: sn-glycerol 3-phosphate from glycerol
Step 1 of 1: glycerol kinase (EC 2.7.1.30). Genes: glpK (DSCW_41260, A0A5K7Z989)
  glycerol + ATP = sn-glycerol 3-phosphate + ADP + H(+) [RHEA:21644]

Pathway: glycerol degradation via glycerol kinase pathway (polyol metabolism) in Desulfosarcina widdelii.
